EMBL GEMs Reinekea blandensis MED297: Pyruvate metabolism
Organism: Reinekea blandensis MED297
13 reactions and 15 genes.
The model file names no subsystems; reactions are grouped by the subsystem or pathway that their identifiers have in BiGG, VMH, KEGG or MetaCyc, so a group may be only a fragment of its pathway.

1. Acetate kinase (ACKr), EC 2.7.2.15
   Acetate + ATP <=> Acetyl phosphate + ADP  (cytosol)
   Genes: WP_008043019.1

2. Phosphotransacetylase (PTAr), EC 2.3.1.8
   Acetyl-CoA + Phosphate <=> Acetyl phosphate + CoA  (cytosol)
   Genes: WP_008043018.1

3. Acetyl-CoA synthetase (ACS), EC 6.2.1.1
   Acetate + ATP + CoA => Acetyl-CoA + AMP + Diphosphate  (cytosol)
   Genes: WP_008041475.1 or WP_008045475.1

4. Acetaldehyde dehydrogenase (acetylating) (ACALD), EC 1.2.1.10
   Acetaldehyde + CoA + NAD+ <=> Acetyl-CoA + H+ + NADH  (cytosol)
   Genes: WP_008045007.1 or WP_040557247.1

5. Acetaldehyde dehydrogenase (ADHEr)
   Acetyl-CoA + 2 H+ + 2 NADH => CoA + Ethanol + 2 NAD+  (cytosol)
   Genes: WP_040557247.1

6. Alcohol dehydrogenase (ethanol) (ALCD2x), EC 1.1.1.71
   Ethanol + NAD+ <=> Acetaldehyde + H+ + NADH  (cytosol)
   Genes: WP_008041733.1 or WP_008044833.1 or WP_008045007.1 or WP_040557247.1

7. Aldose reductase (acetol) (ALR3)
   Acetol + H+ + NADPH => (S)-Propane-1,2-diol + NADP+  (cytosol)

8. (S)-Malate:(acceptor) oxidoreductase (DMALRED), EC 1.1.5.4
   FAD + L-Malate => FADH2 + Oxaloacetate  (cytosol)
   Genes: WP_008042926.1

9. Oxaloacetate decarboxylase (OAADC), EC 4.1.1.3
   H+ + Oxaloacetate => CO2 + Pyruvate  (cytosol)
   Genes: WP_008044051.1

10. D-lactate dehydrogenase (LDH_D), EC 1.1.1.28
   D-Lactate + NAD+ <=> H+ + NADH + Pyruvate  (cytosol)
   Genes: WP_008043754.1

11. Pyruvate formate lyase (PFL), EC 2.3.1.54
   CoA + Pyruvate => Acetyl-CoA + Formate  (cytosol)
   Genes: WP_008047553.1 or (WP_008047553.1 and WP_008047556.1)

12. Pyruvate synthase (POR5)
   CoA + 2 Flavodoxin semi oxidized + Pyruvate => Acetyl-CoA + CO2 + 2 Flavodoxin reduced + H+  (cytosol)
   Genes: WP_008045066.1

13. Pyruvate Oxidase (2) (POX2)
   H+ + H2O + 1.5 O2 + Phosphate + Pyruvate => Acetyl phosphate + CO2 + 2 Hydrogen peroxide  (cytosol)
   Genes: WP_008041825.1